One subsystem of EMBL GEMs Corynebacterium callunae DSM 20147, a genome-scale metabolic model of Corynebacterium callunae DSM 20147: 45 reactions and 32 genes.
The model file names no subsystems; reactions are grouped by the subsystem or pathway that their identifiers have in BiGG, VMH, KEGG or MetaCyc, so a group may be only a fragment of its pathway.

1. D-alanine-D-alanine ligase (reversible), EC 6.3.2.4
   2 D-Alanine + ATP ⇌ ADP + D-Alanyl-D-alanine + H+ + Phosphate  (cytosol)
   Genes: WP_015651097.1 or WP_081602452.1

2. UDP-N-acetylmuramoyl-L-alanyl-D-glutamyl-meso-2,6-diaminopimeloyl-D-alanyl-D-alanine synthetase, EC 6.3.2.10
   D-Alanyl-D-alanine + ATP + UDP-N-acetylmuramoyl-L-alanyl-D-gamma-glutamyl-meso-2,6-diaminopimelate → ADP + H+ + Phosphate + UDP-N-acetylmuramoyl-L-alanyl-D-glutamyl-meso-2,6-diaminopimeloyl-D-alanyl-D-alanine  (cytosol)
   Genes: WP_015651689.1

3. Phospho-N-acetylmuramoyl-pentapeptide-transferase (meso-2,6-diaminopimelate), EC 2.7.8.13
   Undecaprenyl phosphate + UDP-N-acetylmuramoyl-L-alanyl-D-glutamyl-meso-2,6-diaminopimeloyl-D-alanyl-D-alanine → Undecaprenyl-diphospho-N-acetylmuramoyl-L-alanyl-D-glutamyl-meso-2,6-diaminopimeloyl-D-alanyl-D-alanine + UMP  (cytosol)
   Genes: WP_015651688.1

4. UDP-N-acetylglucosamine-N-acetylmuramyl-(pentapeptide)pyrophosphoryl-undecaprenol N-acetylglucosamine transferase, EC 2.4.1.227
   UDP-N-acetyl-D-glucosamine + Undecaprenyl-diphospho-N-acetylmuramoyl-L-alanyl-D-glutamyl-meso-2,6-diaminopimeloyl-D-alanyl-D-alanine → H+ + Undecaprenyl-diphospho-N-acetylmuramoyl-(N-acetylglucosamine)-L-ala-D-glu-meso-2,6-diaminopimeloyl-D-ala-D-ala + UDP  (cytosol)
   Genes: WP_015651685.1

5. Fatty-acid-CoA ligase (dodecanoate transport via vectoral Co-A coupling)
   ATP [cytosol] + Coenzyme A [cytosol] + Dodecanoate (n-C12:0) [periplasm] + H+ [periplasm] → AMP [cytosol] + Dodecanoyl-CoA (n-C12:0CoA) [cytosol] + H+ [cytosol] + Diphosphate [cytosol]
   Genes: WP_029703135.1

6. Fatty-acid-CoA thioesterase (dodecanoate), EC 3.1.2.2
   Dodecanoyl-CoA (n-C12:0CoA) + H2O → Coenzyme A + Dodecanoate (n-C12:0) + H+  (cytosol)

7. Fatty-acid-CoA ligase (tetradecanoate transport via vectoral Co-A coupling)
   ATP [cytosol] + Coenzyme A [cytosol] + H+ [periplasm] + Tetradecanoate (n-C14:0) [periplasm] → AMP [cytosol] + H+ [cytosol] + Diphosphate [cytosol] + Tetradecanoyl-CoA (n-C14:0CoA) [cytosol]
   Genes: WP_029703135.1

8. Fatty-acid-CoA thioesterase (tetradecanoate), EC 3.1.2.2
   H2O + Tetradecanoyl-CoA (n-C14:0CoA) → Coenzyme A + H+ + Tetradecanoate (n-C14:0)  (cytosol)
   Genes: WP_015652025.1

9. Fatty-acid-CoA ligase (tetradecenoate transport via vectoral Co-A coupling)
   ATP [cytosol] + Coenzyme A [cytosol] + H+ [periplasm] + Tetradecenoate (n-C14:1) [periplasm] → AMP [cytosol] + H+ [cytosol] + Diphosphate [cytosol] + Tetradecenoyl-CoA (n-C14:1CoA) [cytosol]
   Genes: WP_029703135.1

10. Fatty-acid-CoA thioesterase (tetradecenoate)
   H2O + Tetradecenoyl-CoA (n-C14:1CoA) → Coenzyme A + H+ + Tetradecenoate (n-C14:1)  (cytosol)

11. Fatty-acid-CoA ligase (hexadecanoate transport via vectoral Co-A coupling)
   ATP [cytosol] + Coenzyme A [cytosol] + H+ [periplasm] + Hexadecanoate (n-C16:0) [periplasm] → AMP [cytosol] + H+ [cytosol] + Palmitoyl-CoA (n-C16:0CoA) [cytosol] + Diphosphate [cytosol]
   Genes: WP_029703135.1

12. Fatty-acid-CoA thioesterase (hexadecanoate), EC 3.1.2.22
   H2O + Palmitoyl-CoA (n-C16:0CoA) → Coenzyme A + H+ + Hexadecanoate (n-C16:0)  (cytosol)
   Genes: WP_015652025.1

13. Acyl-[acyl-carrier-protein] synthetase  (n-C16:0), EC 6.2.1.20
   Acyl carrier protein + ATP + Hexadecanoate (n-C16:0) → AMP + Palmitoyl-ACP (n-C16:0ACP) + Diphosphate  (cytosol)

14. Fatty-acid-CoA ligase (hexadecenoate transport via vectoral Co-A coupling)
   ATP [cytosol] + Coenzyme A [cytosol] + H+ [periplasm] + Hexadecenoate (n-C16:1) [periplasm] → AMP [cytosol] + H+ [cytosol] + Hexadecenoyl-CoA (n-C16:1CoA) [cytosol] + Diphosphate [cytosol]
   Genes: WP_029703135.1

15. Fatty-acid-CoA thioesterase (hexadecenoate)
   H2O + Hexadecenoyl-CoA (n-C16:1CoA) → Coenzyme A + H+ + Hexadecenoate (n-C16:1)  (cytosol)
   Genes: WP_015652025.1

16. Fatty-acid-CoA ligase (octadecanoate transport via vectoral Co-A coupling)
   ATP [cytosol] + Coenzyme A [cytosol] + H+ [periplasm] + Octadecanoate (n-C18:0) [periplasm] → AMP [cytosol] + H+ [cytosol] + Diphosphate [cytosol] + Stearoyl-CoA (n-C18:0CoA) [cytosol]
   Genes: WP_029703135.1

17. Fatty-acid-CoA thioesterase (octadecanoate), EC 3.1.2.2
   H2O + Stearoyl-CoA (n-C18:0CoA) → Coenzyme A + H+ + Octadecanoate (n-C18:0)  (cytosol)

18. Fatty-acid-CoA ligase (octadecenoate transport via vectoral Co-A coupling)
   ATP [cytosol] + Coenzyme A [cytosol] + H+ [periplasm] + Octadecenoate (n-C18:1) [periplasm] → AMP [cytosol] + H+ [cytosol] + Octadecenoyl-CoA (n-C18:1CoA) [cytosol] + Diphosphate [cytosol]
   Genes: WP_029703135.1

19. Fatty-acid-CoA thioesterase (octadecenoate)
   H2O + Octadecenoyl-CoA (n-C18:1CoA) → Coenzyme A + H+ + Octadecenoate (n-C18:1)  (cytosol)

20. Fatty-acid-CoA ligase (hexanoate transport via vectoral Co-A coupling)
   ATP [cytosol] + Coenzyme A [cytosol] + H+ [periplasm] + Hexanoate (n-C6:0) [periplasm] → AMP [cytosol] + H+ [cytosol] + Hexanoyl-CoA (n-C6:0CoA) [cytosol] + Diphosphate [cytosol]
   Genes: WP_029703135.1

21. Fatty-acid-CoA thioesterase (hexanoate)
   H2O + Hexanoyl-CoA (n-C6:0CoA) → Coenzyme A + H+ + Hexanoate (n-C6:0)  (cytosol)

22. Glucosamine-1-phosphate N-acetyltransferase, EC 2.3.1.157
   Acetyl-CoA + D-Glucosamine 1-phosphate → N-Acetyl-D-glucosamine 1-phosphate + Coenzyme A + H+  (cytosol)
   Genes: WP_015650780.1

23. UDP-N-acetylglucosamine diphosphorylase, EC 2.7.7.23
   N-Acetyl-D-glucosamine 1-phosphate + H+ + UTP → Diphosphate + UDP-N-acetyl-D-glucosamine  (cytosol)
   Genes: WP_015650780.1

24. UDP-N-acetylglucosamine 1-carboxyvinyltransferase, EC 2.5.1.7
   Phosphoenolpyruvate + UDP-N-acetyl-D-glucosamine → Phosphate + UDP-N-acetyl-3-O-(1-carboxyvinyl)-D-glucosamine  (cytosol)
   Genes: WP_015650225.1 or WP_015651998.1

25. UDP-N-acetylenolpyruvoylglucosamine reductase, EC 1.3.1.98
   H+ + Nicotinamide adenine dinucleotide phosphate - reduced + UDP-N-acetyl-3-O-(1-carboxyvinyl)-D-glucosamine → Nicotinamide adenine dinucleotide phosphate + UDP-N-acetylmuramate  (cytosol)
   Genes: WP_015650226.1 or WP_015650255.1

26. UDP-N-acetylmuramoyl-L-alanine synthetase, EC 6.3.2.8
   L-Alanine + ATP + UDP-N-acetylmuramate → ADP + H+ + Phosphate + UDP-N-acetylmuramoyl-L-alanine  (cytosol)
   Genes: WP_015651684.1

27. UDP-N-acetylmuramoyl-L-alanyl-D-glutamate synthetase, EC 6.3.2.9
   ATP + D-Glutamate + UDP-N-acetylmuramoyl-L-alanine → ADP + H+ + Phosphate + UDP-N-acetylmuramoyl-L-alanyl-D-glutamate  (cytosol)
   Genes: WP_015651687.1

28. UDP-N-acetylmuramoyl-L-alanyl-D-glutamyl-meso-2,6-diaminopimelate synthetase, EC 6.3.2.13
   Meso-2,6-Diaminoheptanedioate + ATP + UDP-N-acetylmuramoyl-L-alanyl-D-glutamate → ADP + H+ + Phosphate + UDP-N-acetylmuramoyl-L-alanyl-D-gamma-glutamyl-meso-2,6-diaminopimelate  (cytosol)
   Genes: WP_015650123.1 or WP_015651690.1

29. Alpha-D-glucose cytidylyltransferase, EC 2.7.7.33
   CTP + D-Glucose 1-phosphate + H+ ⇌ Diphosphate + CDP-glucose  (cytosol)

30. CDP glucose 4 6 dehydratase, EC 4.2.1.45
   CDP-glucose → H2O + CDP-4-dehydro-6-deoxy-D-glucose  (cytosol)

31. CDP 4 dehydro 6 deoxyglucose reductase
   H+ + Nicotinamide adenine dinucleotide - reduced + CDP-4-dehydro-6-deoxy-D-glucose → H2O + Nicotinamide adenine dinucleotide + CDP-4-dehydro-3-6-dideoxy-D-glucose  (cytosol)

32. CDP abequose synthase
   H+ + Nicotinamide adenine dinucleotide - reduced + CDP-4-dehydro-3-6-dideoxy-D-glucose → Nicotinamide adenine dinucleotide + CDP-abequose  (cytosol)

33. Glucose-1-phosphate thymidylyltransferase, EC 2.7.7.24
   DTTP + D-Glucose 1-phosphate + H+ → DTDPglucose + Diphosphate  (cytosol)
   Genes: WP_015650200.1

34. DTDPglucose 4,6-dehydratase, EC 4.2.1.46
   DTDPglucose → DTDP-4-dehydro-6-deoxy-D-glucose + H2O  (cytosol)
   Genes: WP_015650098.1 or WP_015650202.1 or WP_015650217.1

35. DTDP-4-dehydrorhamnose 3,5-epimerase, EC 5.1.3.13
   DTDP-4-dehydro-6-deoxy-D-glucose → DTDP-4-dehydro-6-deoxy-L-mannose  (cytosol)

36. DTDP-4-dehydrorhamnose reductase, EC 1.1.1.133
   DTDP-4-dehydro-6-deoxy-L-mannose + H+ + Nicotinamide adenine dinucleotide phosphate - reduced → DTDP-L-rhamnose + Nicotinamide adenine dinucleotide phosphate  (cytosol)
   Genes: WP_015650201.1

37. UTP-glucose-1-phosphate uridylyltransferase (irreversible), EC 2.7.7.9
   D-Glucose 1-phosphate + H+ + UTP → Diphosphate + UDPglucose  (cytosol)
   Genes: WP_015650724.1

38. UDPglucose 6-dehydrogenase, EC 1.1.1.22
   H2O + 2 Nicotinamide adenine dinucleotide + UDPglucose → 3 H+ + 2 Nicotinamide adenine dinucleotide - reduced + UDP-D-glucuronate  (cytosol)
   Genes: WP_015650223.1 or WP_015652240.1

39. Glutamine-fructose-6-phosphate transaminase, EC 2.6.1.16
   D-Fructose 6-phosphate + L-Glutamine → D-Glucosamine 6-phosphate + L-Glutamate  (cytosol)
   Genes: WP_015651778.1

40. Glutamate racemase, EC 5.1.1.3
   D-Glutamate ⇌ L-Glutamate  (cytosol)
   Genes: WP_015651963.1

41. Myo-inositol 1-phosphatase, EC 3.1.3.25
   H2O + 1D-myo-Inositol 1-phosphate → Myo-Inositol + Phosphate  (cytosol)
   Genes: WP_015650607.1 or WP_015651470.1 or WP_029703269.1

42. O-antigen Acetyl-Transferase
   Acetyl-CoA + Undecaprenyl diphosphate galactose-rhamnose-mannose-abequose → Coenzyme A + Undecaprenyl diphosphate galactose-rhamnose-mannose-abequose-acetyl  (cytosol)

43. Undecaprenyl-diphosphatase
   H2O + Undecaprenyl diphosphate → H+ + Phosphate + Undecaprenyl phosphate  (cytosol)
   Genes: WP_029703342.1

44. GDP-mannose phyrophosphatase, EC 3.6.1.21
   GDP-D-mannose + H2O → GMP + 2 H+ + D-Mannose 1-phosphate  (cytosol)

45. Mannose-1-phosphate guanylyltransferase (GDP), EC 2.7.7.22
   GDP + H+ + D-Mannose 1-phosphate → GDP-D-mannose + Phosphate  (cytosol)
   Genes: WP_015650338.1 or WP_015650556.1

Genes: WP_015651097.1, WP_081602452.1, WP_015652025.1, WP_029703135.1, WP_015650780.1, WP_015650200.1, WP_015650724.1, WP_015651778.1, WP_015651963.1, WP_015650338.1, WP_015650556.1, WP_015650607.1, WP_015651470.1, WP_029703269.1, WP_015651688.1, WP_015650201.1, WP_015650098.1, WP_015650202.1, WP_015650217.1, WP_015650123.1, WP_015651690.1, WP_015650225.1, WP_015651998.1, WP_015651685.1, WP_015651687.1, WP_015651684.1, WP_015650226.1, WP_015650255.1, WP_029703342.1, WP_015650223.1, WP_015652240.1, WP_015651689.1

Subsystem: Cell Envelope Biosynthesis